Aminoacyl-tRNA synthetases in Heliomicrobium modesticaldum Ice1 ATCC 51547

Genome GCF_000019165.1 (Clostridia); 21 of 26 orthologous groups present.

- AlaS, Alanyl-tRNA synthetase (COG0013; EC 6.1.1.7): HM1_RS01160 (WP_012281414.1, 883 aa)
- ArgS, Arginyl-tRNA synthetase (COG0018; EC 6.1.1.19): HM1_RS04130 (WP_012282038.1, 563 aa)
- AspS, Aspartyl-tRNA synthetase (COG0173; EC 6.1.1.12): HM1_RS08320 (WP_012282910.1, 605 aa)
- CysS, Cysteinyl-tRNA synthetase (COG0215; EC 6.1.1.16): HM1_RS06165 (WP_041314898.1, 479 aa)
- GatA, Asp-tRNAAsn/Glu-tRNAGln amidotransferase A subunit or related amidase (COG0154; EC 6.3.5.7): HM1_RS13775 (WP_012284007.1, 487 aa)
- GatB, Asp-tRNAAsn/Glu-tRNAGln amidotransferase B subunit (COG0064): HM1_RS13770 (WP_012284006.1, 501 aa)
- GatC, Asp-tRNAAsn/Glu-tRNAGln amidotransferase C subunit (COG0721): HM1_RS13780 (WP_012284008.1, 94 aa)
- GlyS, Glycyl-tRNA synthetase beta subunit (COG0751; EC 6.1.1.14): HM1_RS11270 (WP_012283504.1, 691 aa)
- GlyQ, Glycyl-tRNA synthetase alpha subunit (COG0752; EC 6.1.1.14): HM1_RS11265 (WP_012283503.1, 305 aa)
- HisS, Histidyl-tRNA synthetase (COG0124; EC 6.1.1.21): HM1_RS08315 (WP_012282909.1, 425 aa), HM1_RS13890 (WP_012284035.1, 479 aa)
- IleS, Isoleucyl-tRNA synthetase (COG0060; EC 6.1.1.5): HM1_RS09460 (WP_049754248.1, 915 aa)
- LeuS, Leucyl-tRNA synthetase (COG0495; EC 6.1.1.4): HM1_RS12180 (WP_012283691.1, 846 aa)
- MetG, Methionyl-tRNA synthetase (COG0143; EC 6.1.1.10): HM1_RS05535 (WP_236995045.1, 667 aa)
- PheS, Phenylalanyl-tRNA synthetase alpha subunit (COG0016; EC 6.1.1.20): HM1_RS08080 (WP_012282865.1, 340 aa)
- PheT, Phenylalanyl-tRNA synthetase beta subunit (COG0072; EC 6.1.1.20): HM1_RS08085 (WP_012282867.1, 816 aa)
- ProS, Prolyl-tRNA synthetase (COG0442; EC 6.1.1.15): HM1_RS10280 (WP_012283322.1, 575 aa)
- SerS, Seryl-tRNA synthetase (COG0172; EC 6.1.1.11): HM1_RS05110 (WP_012282234.1, 422 aa)
- TrpS, Tryptophanyl-tRNA synthetase (COG0180; EC 6.1.1.2): HM1_RS08475 (WP_049754090.1, 346 aa)
- TyrS, Tyrosyl-tRNA synthetase (COG0162; EC 6.1.1.1): HM1_RS08145 (WP_012282881.1, 417 aa)
- ThrS, Threonyl-tRNA synthetase (COG0441; EC 6.1.1.3): HM1_RS08005 (WP_041315113.1, 638 aa), HM1_RS12370 (WP_012283734.1, 560 aa)
- ValS, Valyl-tRNA synthetase (COG0525; EC 6.1.1.9): HM1_RS12500 (WP_012283761.1, 894 aa)
Not found in this genome: AsnS (COG0017), GRS1 (COG0423), LysU (COG1190), LysS (COG1384), SepRS (COG2024)
